# Coenzyme metabolism > coenzyme A biosynthesis

Organism: Beta vulgaris subsp. vulgaris
Source: MapMan bin assignment (MapMan store resource 534)

Coenzyme metabolism > coenzyme A biosynthesis > pantothenate biosynthesis (2):
bv1_004000_hukt, bv7_167060_xxzd

Coenzyme metabolism > coenzyme A biosynthesis > pantothenate kinase (2):
bv5_117180_qoxm, bv6_148730_ujrk

Coenzyme metabolism > coenzyme A biosynthesis > phosphopantothenoylcysteine synthetase (1):
bv6_131200_zmqu

Coenzyme metabolism > coenzyme A biosynthesis > phosphopantothenoylcysteine decarboxylase (1):
- bv1_018970_qodr

Coenzyme metabolism > coenzyme A biosynthesis > phosphopantetheine adenylyl transferase (1):
bv6_129000_nzzc

Coenzyme metabolism > coenzyme A biosynthesis > dephospho-coenzyme A kinase (1):
bv4_092040_hkof

Identifier: 7.4
Parent bin: Coenzyme metabolism
Child terms with annotated genes: Coenzyme metabolism > coenzyme A biosynthesis > pantothenate biosynthesis (2); Coenzyme metabolism > coenzyme A biosynthesis > pantothenate kinase (2); Coenzyme metabolism > coenzyme A biosynthesis > phosphopantothenoylcysteine synthetase (1); Coenzyme metabolism > coenzyme A biosynthesis > phosphopantothenoylcysteine decarboxylase (1); Coenzyme metabolism > coenzyme A biosynthesis > phosphopantetheine adenylyl transferase (1); Coenzyme metabolism > coenzyme A biosynthesis > dephospho-coenzyme A kinase (1)
